Glycine, serine and threonine metabolism - Acanthamoeba castellanii
KEGG pathway acan00260
Organism: Acanthamoeba castellanii (Eukaryotes > Protists > Amoebozoa > Acanthamoeba)
Derived from the reference map by orthology, which does not show that the pathway is active here.
Class: Metabolism > Amino acid metabolism

Serine is derived from 3-phospho-D-glycerate, an intermediate of glycolysis, and glycine is derived from serine. Threonine is an essential amino acid, which animals cannot synthesize. In bacteria and plants, threonine is derived from aspartate.

Betaine biosynthesis, choline => betaine (module M00555, complete in this genome):
1. Choline => Betaine aldehyde. Choline + Acceptor <=> Betaine aldehyde + Reduced acceptor (R01025, EC 1.1.99.1). Catalysed by choline dehydrogenase: ACA1_060710.
2. Betaine aldehyde => Betaine. Betaine aldehyde + NAD+ + H2O <=> Betaine + NADH + 2 H+ (R02565, EC 1.2.1.8). Catalysed by aldehyde dehydrogenase family 7 member A1: ACA1_164050. Alternatively: Betaine aldehyde + NADP+ + H2O <=> Betaine + NADPH + 2 H+ (R02566, EC 1.2.1.8). Catalysed by aldehyde dehydrogenase family 7 member A1: ACA1_164050.

Glycine cleavage system (module M00621, complete in this genome):
1. Glycine + Lipoylprotein <=> [Protein]-S8-aminomethyldihydrolipoyllysine + CO2 (R03425, EC 1.4.4.2). Catalysed by glycine cleavage system P protein (glycine dehydrogenase): ACA1_199830.
2. [Protein]-S8-aminomethyldihydrolipoyllysine + Tetrahydrofolate <=> Dihydrolipoylprotein + 5,10-Methylenetetrahydrofolate + Ammonia (R04125, EC 2.1.2.10). Catalysed by glycine cleavage system T protein (aminomethyltransferase): ACA1_149940.
3. Dihydrolipoylprotein => Lipoylprotein. Dihydrolipoylprotein + NAD+ <=> Lipoylprotein + NADH + H+ (R03815, EC 1.8.1.4). Catalysed by dihydrolipoyl dehydrogenase: ACA1_068670.
4. From the substrate of step 2: Glycine + Tetrahydrofolate => Ammonia + 5,10-Methylenetetrahydrofolate. Glycine + Tetrahydrofolate + NAD+ <=> 5,10-Methylenetetrahydrofolate + Ammonia + CO2 + NADH + H+ (R01221, EC 1.4.1.27). Catalysed by glycine cleavage system P protein (glycine dehydrogenase): ACA1_199830; dihydrolipoyl dehydrogenase: ACA1_068670; glycine cleavage system T protein (aminomethyltransferase): ACA1_149940; glycine cleavage system H protein: ACA1_173270.

Cysteine biosynthesis, homocysteine + serine => cysteine (module M00338, complete in this genome):
1. L-Serine + L-Homocysteine => L-Cystathionine. L-Serine + L-Homocysteine <=> L-Cystathionine + H2O (R01290, EC 4.2.1.22). Catalysed by cystathionine beta-synthase: ACA1_259960.
2. L-Cystathionine <=> L-Cysteine. L-Cystathionine + H2O <=> L-Cysteine + Ammonia + 2-Oxobutanoate (R01001, EC 4.4.1.1). Catalysed by cystathionine gamma-lyase: ACA1_192020.

Further reactions:
  L-Homoserine => O-Phospho-L-homoserine. ATP + L-Homoserine <=> ADP + O-Phospho-L-homoserine (R01771, EC 2.7.1.39). Catalysed by homoserine kinase: ACA1_360060.
  O-Phospho-L-homoserine => L-Threonine. O-Phospho-L-homoserine + H2O <=> L-Threonine + Orthophosphate (R01466, EC 4.2.3.1). Catalysed by threonine synthase: ACA1_360070.
  Glycine <=> L-Serine. 5,10-Methylenetetrahydrofolate + Glycine + H2O <=> Tetrahydrofolate + L-Serine (R00945, EC 2.1.2.1). Catalysed by glycine hydroxymethyltransferase: ACA1_036340, ACA1_142370.
  L-Serine => Pyruvate. L-Serine <=> Pyruvate + Ammonia (R00220, EC 4.3.1.17, 4.3.1.19). Catalysed by L-serine/L-threonine ammonia-lyase: ACA1_154220.
  3-Phosphonooxypyruvate <=> O-Phospho-L-serine. O-Phospho-L-serine + 2-Oxoglutarate <=> 3-Phosphonooxypyruvate + L-Glutamate (R04173, EC 2.6.1.52). Catalysed by phosphoserine aminotransferase: ACA1_220660.
  Betaine => N,N-Dimethylglycine. Betaine + L-Homocysteine <=> N,N-Dimethylglycine + L-Methionine (R02821, EC 2.1.1.5). Catalysed by betaine-homocysteine S-methyltransferase: ACA1_155280.
  Glycine <=> L-2-Amino-3-oxobutanoic acid. Acetyl-CoA + Glycine <=> CoA + L-2-Amino-3-oxobutanoic acid (R00371, EC 2.3.1.29). Catalysed by glycine C-acetyltransferase: ACA1_360960.
  Aminoacetone => Methylglyoxal. Aminoacetone + H2O + Oxygen <=> Methylglyoxal + Ammonia + Hydrogen peroxide (R02529, EC 1.4.3.4). Catalysed by monoamine oxidase: ACA1_075370, ACA1_097590, ACA1_396420.
  Glycine <=> Glyoxylate. Glycine + 2-Oxoglutarate <=> Glyoxylate + L-Glutamate (R00372, EC 2.6.1.44). Catalysed by alanine-glyoxylate transaminase / (R)-3-amino-2-methylpropionate-pyruvate transaminase: ACA1_072820; alanine-glyoxylate transaminase / serine-glyoxylate transaminase / serine-pyruvate transaminase: ACA1_037190, ACA1_076990.
  L-Allothreonine => L-2-Amino-3-oxobutanoic acid. L-Allothreonine + NADP+ <=> L-2-Amino-3-oxobutanoic acid + NADPH + H+ (R10851, EC 1.1.1.381). Catalysed by 3-hydroxy acid dehydrogenase / malonic semialdehyde reductase: ACA1_276080.
  L-Threonine => 2-Oxobutanoate. L-Threonine <=> 2-Oxobutanoate + Ammonia (R00996, EC 4.3.1.19). Catalysed by L-serine/L-threonine ammonia-lyase: ACA1_154220.
  L-Threonine => L-2-Amino-3-oxobutanoic acid. L-Threonine + NAD+ <=> L-2-Amino-3-oxobutanoic acid + NADH + H+ (R01465, EC 1.1.1.103). Catalysed by threonine 3-dehydrogenase: ACA1_396200.
  L-Serine <=> Hydroxypyruvate. L-Serine + Pyruvate <=> Hydroxypyruvate + L-Alanine (R00585, EC 2.6.1.51). Catalysed by alanine-glyoxylate transaminase / serine-glyoxylate transaminase / serine-pyruvate transaminase: ACA1_037190, ACA1_076990.
  L-Serine <=> Glycine. L-Serine + Glyoxylate <=> Hydroxypyruvate + Glycine (R00588, EC 2.6.1.45). Catalysed by alanine-glyoxylate transaminase / serine-glyoxylate transaminase / serine-pyruvate transaminase: ACA1_037190, ACA1_076990.
  L-Serine => L-Cysteine. L-Serine + Hydrogen sulfide <=> L-Cysteine + H2O (R00891, EC 4.2.1.22). Catalysed by cystathionine beta-synthase: ACA1_259960.
  L-Serine => L-Tryptophan. L-Serine + Indoleglycerol phosphate <=> L-Tryptophan + D-Glyceraldehyde 3-phosphate + H2O (R02722, EC 4.2.1.20). Catalysed by tryptophan synthase: ACA1_283560.
  D-Glycerate <=> Hydroxypyruvate. D-Glycerate + NAD+ <=> Hydroxypyruvate + NADH + H+ (R01388, EC 1.1.1.81). Catalysed by glyoxylate/hydroxypyruvate reductase: ACA1_144110.
  D-Glycerate <=> Hydroxypyruvate. D-Glycerate + NADP+ <=> Hydroxypyruvate + NADPH + H+ (R01392, EC 1.1.1.79, 1.1.1.81). Catalysed by glyoxylate/hydroxypyruvate reductase: ACA1_144110.

Modules complete in this genome:
  Cysteine biosynthesis, homocysteine + serine => cysteine (M00338)
  Betaine biosynthesis, choline => betaine (M00555)
  Glycine cleavage system (M00621)
